EMBL GEMs Desulfovibrio africanus str Walvis Bay: Exchange and demand reactions
Organism: Desulfovibrio africanus str Walvis Bay
119 reactions.

Boundary reactions, extracellular space, both ways: D-Glucose; H2O; Meso-2,6-Diaminoheptanedioate; H+; 2-Phosphoglycolate; L-Leucine; 3-Hydroxypropanoate; 3-Methylbutanoic acid; L-alanine-D-glutamate-meso-2,6-diaminoheptanedioate; 4-Hydroxybenzoate; L-Alanine; Chloride; L-alanine-D-glutamate-meso-2,6-diaminoheptanedioate-D-alanine; L-Arabinose; Acetaldehyde; Acetate; Phosphate; Ammonium; 2-Oxoglutarate; L-Glutamine; L-Threonine; N-Acetyl-D-glucosamine(anhydrous)N-Acetylmuramic acid; Fe3+; L-Lysine; Arsenite; Arsenate; Potassium; L-Proline; Methanol; Butanol; Butyrate (n-C4:0); Benzoate; Calcium; Citrate; Magnesium; Mn2+; Co2+; Zinc; Succinate; Formate; CO2; Cytosine; Cu2+; Cu+; O2; L-Glutamate; Decanoate (n-C10:0); D-Lactate; Outer Membrane Cytochrome c type oxidized (low potential); Outer Membrane Cytochrome c type reduced 1(low potential); Hexadecanoate (n-C16:0); Hexadecenoate (n-C16:1); Octadecanoate (n-C18:0); Octadecenoate (n-C18:1); Tetradecanoate (n-C14:0); Ethanol; H2; Fe2+; Enterochelin; Fe-enterobactin; D-Fructose; Sn-Glycero-3-phosphoethanolamine; D-Gluconate; D-Glucuronate; Glycerol 3-phosphate; Glycine betaine; Glycolate; Glycerol; 4-Amino-4-deoxy-L-arabinose modified core oligosaccharide lipid A (G. metallireducens, variant 1); 4-Amino-4-deoxy-L-arabinose modified core oligosaccharide lipid A (G. metallireducens, variant 2); Guanine; Hydrogen sulfide; 3-hydroxycinnamic acid; Protoheme; L-Histidine; 4-Hydroxyphenylacetate; Hypoxanthine; Hexanoate (n-C6:0); Indole 3 acetaldehyde; L-Isoleucine; Indole; KDO(2)-lipid IV(A); KDO(2)-lipid (A); L-Lactate; Maltoheptaose; L-Methionine; Molybdate; Nitrite; Nitrate; Nitric oxide; Undecaprenyl diphosphate galactose-rhamnose-mannose-abequose-acetyl; Octanoate (n-C8:0); Phenylacetic acid; Propionate (n-C3:0); 1-Propanol; O-Phospho-L-serine; Putrescine; Pyruvate; Sulfate; Urate; L-Valine; Spermidine; Urea; Salmochelin-S4-Fe-III; Salmochelin-S4; Shikimate; Sulfite; Sulfur; L-tartrate; Thiamin; Thiosulfate; Tetradecenoate (n-C14:1); Uracil; Xanthine.
Boundary reactions, cytosol, leaves the system: 4-Hydroxy-benzyl alcohol; 5'-deoxyribose; Bis-molybdopterin guanine dinucleotide; Lipoate (protein bound); Siroheme.